Pathway: Proteasome - Xylanimonas protaetiae
KEGG pathway xya03050
Organism: Xylanimonas protaetiae (Prokaryotes > Bacteria > Actinomycetota > Xylanimonas)
The steps and any description are KEGG's general ones. This genome's genes are matched to them by orthology.
Class: Genetic Information Processing > Folding, sorting and degradation

Genes:
* arc (ET471_13195): proteasome ATPase [K13527]
* prcA (ET471_13215): proteasome subunit alpha [K03432; EC 3.4.25.1]
* prcB (ET471_13210): proteasome subunit beta [K03433; EC 3.4.25.1]
